AGORA2 Fusobacterium necrophorum subsp funduliforme Fnf 1007: Tyrosine metabolism
Organism: Fusobacterium necrophorum subsp funduliforme Fnf 1007
8 reactions and 16 genes.

reaction | equation | compartment | EC | gene rule | PMID
2IMZS: 2-iminoacetate synthase | S-Adenosyl-L-methionine + NADPH + L-tyrosine ⇌ 5-Deoxyadenosine + H+ + Iminoglycine + L-methionine + NADP+ + p-Cresol | cytosol | - | 1161424.3.2121.peg or 1161424.3.625.peg | -
34DHOXPEGOX: 3, 4-Dihydroxyphenylethyleneglycol:NAD+ Oxidoreductase | 3,4-Dihydroxymandelaldehyde + H+ + NADH ⇌ 3,4-Dihydroxyphenylethyleneglycol + NAD+ | cytosol | 1.1.1.1 | HMPREF1127_RS00585 | -
MPTI: 3-Maleylpyruvate cis-trans-isomerase | Maleylpyruvate ⇌ 3-Fumarylpyruvate | cytosol | - | WP_005954707.1 | -
PTPT: ATP:[protein]-L-tyrosine O-phosphotransferase (receptor-type) | ATP + H+ + Protein tyrosine ⇌ Protein Tyrosine Phosphate + ADP | cytosol | - | WP_005964644.1 or WP_009006095.1 or WP_005960656.1 or WP_005957692.1 or WP_005956517.1 or WP_005960475.1 | -
TYRAL: L-Tyrosine ammonia-lyase | L-tyrosine ⇌ trans-4-coumarate + Ammonium | cytosol | - | WP_005961433.1 | -
TYRL: L tyrosine phenol lyase deaminating pyruvate forming | H2O + L-tyrosine → Ammonium + Phenol + Pyruvate | cytosol | 4.1.99.19 | WP_027131904.1 | -
TYRTA: Tyrosine Transaminase | 2-Oxoglutarate + L-tyrosine ⇌ 3-(4-hydroxyphenyl)pyruvate + L-glutamate | cytosol | 2.6.1.1, 2.6.1.5, 2.6.1.57, 2.6.1.9 | 1161424.3.1176_21.peg or 1161424.3.1483_16_21.peg or 1161424.3.1483_16_21.peg or 1161424.3.1964_21.peg | -
34HPPOR: 4-Hydroxyphenylpyruvate:Oxygen Oxidoreductase | 3-(4-hydroxyphenyl)pyruvate + O2 → CO2 + homogentisate | cytosol | 1.13.11.27 | WP_005955780.1 or WP_005955780.1 | -